Organism: Paracoccus onubensis. Proteins placed by automatic annotation (unreviewed entries).

Sub-pathway: succinyl-CoA from propanoyl-CoA
Step 1 of 3: propionyl-CoA carboxylase (EC 6.4.1.3). Genes: D3P04_10405 (A0A418SWW8)
  propanoyl-CoA + hydrogencarbonate + ATP = (S)-methylmalonyl-CoA + ADP + phosphate + H(+) [RHEA:23720]

Pathway: propanoyl-CoA degradation (metabolic intermediate metabolism) in Paracoccus onubensis.
